Organism: Atlantibacter hermannii NBRC 105704. Proteins placed by automatic annotation (unreviewed entries).

Other members. Genes: gatZ (EH105704_06_01680, H5V2V7)

Pathway: D-tagatose 6-phosphate degradation (carbohydrate metabolism) in Atlantibacter hermannii NBRC 105704.
